# Redox homeostasis > ascorbate-based redox regulation > ascorbate metabolism > L-gulose and D-gluconorate biosynthesis pathways

Organism: Olea europaea
Source: MapMan bin assignment (PLAZA 5.0)

Redox homeostasis > ascorbate-based redox regulation > ascorbate metabolism > L-gulose and D-gluconorate biosynthesis pathways > L-gulono-1,4-lactone oxidase (GULLO) (1):
Oeu017219.1

Identifier: 10.5.6.2
Parent bin: Redox homeostasis > ascorbate-based redox regulation > ascorbate metabolism
Child terms with annotated genes: Redox homeostasis > ascorbate-based redox regulation > ascorbate metabolism > L-gulose and D-gluconorate biosynthesis pathways > L-gulono-1,4-lactone oxidase (GULLO) (1)
